Organism: Streptomyces cyaneochromogenes. Proteins placed by automatic annotation (unreviewed entries).

Sub-pathway: 3,4-dihydroxybenzoate from 3-dehydroquinate
Step 2 of 2: 3-dehydroshikimate dehydratase (EC 4.2.1.118). Genes: EJ357_39755 (A0A3Q9EZ59)
  3-dehydroshikimate = 3,4-dihydroxybenzoate + H2O [RHEA:24848]

Pathway: 3,4-dihydroxybenzoate biosynthesis (aromatic compound metabolism) in Streptomyces cyaneochromogenes.
